Aromatic amino acid biosynthesis in Olsenella uli DSM 7084

Genome GCF_000143845.1 (Actinomycetota); 13 of 23 orthologous groups present.

- AroGA, 3-deoxy-D-arabino-heptulosonate 7-phosphate (DAHP) synthase (COG2876; EC 2.5.1.54): OLSU_RS04245 (WP_013251716.1, 340 aa)
- AroG1, 3-deoxy-D-arabino-heptulosonate 7-phosphate (DAHP) synthase (COG0722; EC 2.5.1.54): OLSU_RS05775 (WP_013252013.1, 342 aa)
- AroB, 3-dehydroquinate synthetase (COG0337; EC 4.2.3.4): OLSU_RS04235 (WP_013251714.1, 363 aa), OLSU_RS05635 (WP_013251984.1, 379 aa)
- AroQ, 3-dehydroquinate dehydratase (COG0757; EC 4.2.1.10): OLSU_RS04210 (WP_013251709.1, 332 aa)
- AroE, Shikimate 5-dehydrogenase (COG0169; EC 1.1.1.25): OLSU_RS04215 (WP_013251710.1, 426 aa)
- AroK, Shikimate kinase (COG0703; EC 2.7.1.71): OLSU_RS04215 (WP_013251710.1, 426 aa), OLSU_RS05640 (WP_013251985.1, 182 aa)
- AroA, 5-enolpyruvylshikimate-3-phosphate synthase (COG0128; EC 2.5.1.19): OLSU_RS04230 (WP_013251713.1, 440 aa)
- AroC, Chorismate synthase (COG0082; EC 4.2.3.5): OLSU_RS04225 (WP_013251712.1, 374 aa)
- PheA, Chorismate mutase (COG1605; EC 5.4.99.5): OLSU_RS04220 (WP_013251711.1, 381 aa)
- PheA2, Prephenate dehydratase (COG0077; EC 4.2.1.51): OLSU_RS04220 (WP_013251711.1, 381 aa)
- TyrA, Prephenate dehydrogenase (COG0287; EC 1.3.1.12): OLSU_RS04240 (WP_013251715.1, 291 aa)
- TrpF, Phosphoribosylanthranilate isomerase (COG0135; EC 5.3.1.24): OLSU_RS07720 (WP_013252397.1, 224 aa)
- TrpA, Tryptophan synthase alpha chain (COG0159; EC 4.2.1.20): OLSU_RS06220 (WP_013252103.1, 238 aa)
Not found in this genome: AroG2 (COG3200), AroD (COG0710), AroK2 (COG1685), AroH (COG4401), TrpE (COG0147), PabA (COG0512), TrpD (COG0547), TrpC (COG0134), TrpB (COG0133), TrpB2 (COG1350)
